Organism: Mucilaginibacter polytrichastri. Proteins placed by automatic annotation (unreviewed entries).

Sub-pathway: D-glyceraldehyde 3-phosphate and beta-D-fructose 6-phosphate from D-ribose 5-phosphate and D-xylulose 5-phosphate (non-oxidative stage)
Step 2 of 3: transaldolase (EC 2.2.1.2). Genes: tal (RG47T_1297, A0A1Q5ZVQ8), tal (RG47T_2323, A0A1Q5ZYL8)
  D-sedoheptulose 7-phosphate + D-glyceraldehyde 3-phosphate = D-erythrose 4-phosphate + beta-D-fructose 6-phosphate [RHEA:17053]

Sub-pathway: D-ribulose 5-phosphate from D-glucose 6-phosphate (oxidative stage)
Step 1 of 3: glucose-6-phosphate dehydrogenase (NADP(+)) (EC 1.1.1.49); glucose-6-phosphate dehydrogenase [NAD(P)(+)] (EC 1.1.1.363). Genes: zwf (RG47T_2320, A0A1Q5ZYP1)
  D-glucose 6-phosphate + NADP(+) = 6-phospho-D-glucono-1,5-lactone + NADPH + H(+) [RHEA:15841]
Step 2 of 3: 6-phosphogluconolactonase (EC 3.1.1.31). Genes: pgl (RG47T_2319, A0A1Q5ZYN6)
  6-phospho-D-glucono-1,5-lactone + H2O = 6-phospho-D-gluconate + H(+) [RHEA:12556]
Step 3 of 3: phosphogluconate dehydrogenase (NADP(+)-dependent, decarboxylating) (EC 1.1.1.44). Genes: RG47T_2321 (A0A1Q5ZYM5)
  6-phospho-D-gluconate + NADP(+) = D-ribulose 5-phosphate + CO2 + NADPH [RHEA:10116]

Pathway: pentose phosphate pathway (carbohydrate degradation) in Mucilaginibacter polytrichastri.
